Protein biosynthesis > ribosome biogenesis > small ribosomal subunit (SSU) > SSU proteome > component RPS21
Phyllostachys edulis, MapMan bin assignment (PLAZA 5.0)

Identifier: 17.1.3.1.23
Parent bin: Protein biosynthesis > ribosome biogenesis > small ribosomal subunit (SSU) > SSU proteome

Genes assigned to this bin (3):
- PH02Gene29041
- PH02Gene36117
- PH02Gene47420
